Lipoprotein biosynthesis (diacylglyceryl transfer) in Thermosediminibacter oceani DSM 16646

Class: Protein modification. Proteins placed by automatic annotation (unreviewed entries).

Member: phosphatidylglycerol--prolipoprotein diacylglyceryl transferase (EC 2.5.1.145). Genes: lgt (Toce_0235, D9S093), lgt (Toce_0716, D9S258)
  L-cysteinyl-[prolipoprotein] + a 1,2-diacyl-sn-glycero-3-phospho-(1'-sn-glycerol) = an S-1,2-diacyl-sn-glyceryl-L-cysteinyl-[prolipoprotein] + sn-glycerol 1-phosphate + H(+) [RHEA:56712]
